Inwardly rectifying K+ channels

Organism: Mus musculus
Source: Reactome R-MMU-1296065; GO: potassium ion transmembrane transport (GO:0071805)

Inferred computationally, by protein orthology, from the curated human pathway; names of forms and residue numbers follow that pathway's proteins.

Part of: Potassium Channels
Contains the pathways:
- Potassium transport channels
- ATP sensitive Potassium channels
- Classical Kir channels
- G protein gated Potassium channels

PMID: 20086079, 18691387, 18087715

Participating genes (sub-pathways included) (35): Abcc8, Abcc9, Gabbr1, Gabbr2, Gnb1, Gnb2, Gnb3, Gnb4, Gnb5, Gng10, Gng11, Gng12, Gng13, Gng2, Gng3, Gng4, Gng5, Gng7, Gng8, Gngt1, Gngt2, Kcnj1, Kcnj10, Kcnj11, Kcnj12, Kcnj14, Kcnj15, Kcnj16, Kcnj2, Kcnj3, Kcnj4, Kcnj5, Kcnj6, Kcnj8, Kcnj9